One subsystem of Path2Models BMID000000140487, a genome-scale metabolic model of Chlamydomonas reinhardtii: 3 reactions and 9 genes.
The model assigns no subsystems; reactions are grouped by the KEGG pathway of their KEGG reaction, so a group may be only a fragment of its pathway. Arrows are two-way because the pipeline did not curate directions.

- H2O + NAD(+) + L-glutamate <-> H(+) + NADH(2-) + NH4(+) + 2-oxoglutarate in the intracellular. L-glutamate:NAD+ oxidoreductase (deaminating) (EC 1.4.1.2, 1.4.1.3, 1.4.1.4), encoded by CHLRE_05g232150v5 or CHLRE_02g097900v5 or CHLRE_13g592200v5.
- H2O + L-alanine zwitterion + NAD(+) <-> H(+) + NADH(2-) + NH4(+) + pyruvate in the intracellular. L-Alanine:NAD+ oxidoreductase (deaminating) (EC 1.4.1.1), encoded by CHLRE_03g182800v5 or CHLRE_06g284700v5 or CHLRE_06g294650v5 or CHLRE_01g005150v5 or CHLRE_10g451950v5.
- H(+) + 3-sulfino-L-alanine <-> dioxygen + L-cysteine zwitterion in the intracellular. L-Cysteine:oxygen oxidoreductase (EC 1.13.11.20), encoded by CHLRE_03g174400v5.

Genes: CHLRE_05g232150v5, CHLRE_02g097900v5, CHLRE_13g592200v5, CHLRE_03g174400v5, CHLRE_03g182800v5, CHLRE_06g284700v5, CHLRE_06g294650v5, CHLRE_01g005150v5, CHLRE_10g451950v5

Subsystem: Taurine and hypotaurine metabolism